TAF11: predicted functional interactions
Reactome functional interaction network. Organism: Homo sapiens.

TAF11 has a predicted functional interaction (classifier score) with MED10 (0.96), MED11 (0.96), MED14 (0.91), MED16 (0.91), MED17 (0.91), MED18 (0.91), MED19 (0.91), MED20 (0.92), MED21 (0.96), MED22 (0.91), MED23 (0.91), MED26 (0.93), MED29 (0.91), MED30 (0.91), MED31 (0.89), MED4 (0.96), MED6 (0.91), MED9 (0.91), NFYA (0.93), TAF7L (0.95), TCEA1 (0.92).